Organism: Bos mutus. Proteins placed by automatic annotation (unreviewed entries).

Member: gluconokinase (EC 2.7.1.12). Genes: E5288_WYG001826 (A0A6B0S085)
  D-gluconate + ATP = 6-phospho-D-gluconate + ADP + H(+) [RHEA:19433]

Pathway: D-gluconate degradation (carbohydrate acid metabolism) in Bos mutus.
